4-aminobutanoate degradation in Penicillium brasilianum

Class: Amino-acid degradation. Proteins placed by automatic annotation (unreviewed entries).

Member: succinate-semialdehyde dehydrogenase (NAD(+)) (EC 1.2.1.24); succinate-semialdehyde dehydrogenase [NAD(P)(+)] (EC 1.2.1.16); succinate-semialdehyde dehydrogenase (NADP(+)) (EC 1.2.1.79). Genes: PMG11_01732 (A0A0F7THW9)
  succinate semialdehyde + NAD(+) + H2O = succinate + NADH + 2 H(+) [RHEA:13217]
  succinate semialdehyde + NADP(+) + H2O = succinate + NADPH + 2 H(+) [RHEA:13213]
